MapMan bin: Solute transport > carrier-mediated transport > CPA superfamily
Species: Spirodela polyrhiza
Database: MapMan bin assignment (PLAZA 5.0)
Identifier: 24.2.8
Parent bin: Solute transport > carrier-mediated transport
Child terms with annotated genes: Solute transport > carrier-mediated transport > CPA superfamily > CPA-1 family (6); Solute transport > carrier-mediated transport > CPA superfamily > CPA-2 family (13)

Solute transport > carrier-mediated transport > CPA superfamily > CPA-1 family (6):
Spipo12G0030600, Spipo6G0036300, Spipo6G0003900, Spipo20G0012600, Spipo6G0043500, Spipo10G0028900

Solute transport > carrier-mediated transport > CPA superfamily > CPA-2 family (13):
Spipo0G0067200, Spipo0G0153100, Spipo11G0052800, Spipo15G0011600, Spipo16G0005400, Spipo21G0031300, Spipo27G0004700, Spipo29G0015700, Spipo29G0022900, Spipo2G0057800, Spipo2G0126600, Spipo3G0081700, Spipo5G0065500
